One subsystem of EMBL GEMs Metallibacterium scheffleri DKE6, a genome-scale metabolic model of Metallibacterium scheffleri DKE6: 4 reactions and 4 genes.
The model file names no subsystems; reactions are grouped by the subsystem or pathway that their identifiers have in BiGG, VMH, KEGG or MetaCyc, so a group may be only a fragment of its pathway.

1. Methylglyoxal synthase, EC 4.2.3.3
   Dihydroxyacetone phosphate -> Methylglyoxal + Phosphate  (cytosol)
   Genes: none (spontaneous)

2. Aldose reductase (methylglyoxal), EC 1.1.1.-
   H+ + Methylglyoxal + Nicotinamide adenine dinucleotide phosphate - reduced -> Acetol + Nicotinamide adenine dinucleotide phosphate  (cytosol)
   Genes: WP_081126650.1

3. Lactoylglutathione lyase, EC 4.4.1.5
   Reduced glutathione + Methylglyoxal -> (R)-S-Lactoylglutathione  (cytosol)
   Genes: WP_081126810.1

4. Hydroxyacylglutathione hydrolase, EC 3.1.2.6
   H2O + (R)-S-Lactoylglutathione -> Reduced glutathione + H+ + D-Lactate  (cytosol)
   Genes: WP_081127960.1 or WP_081129958.1

Subsystem: Methylglyoxal Metabolism